Organism: Chlamydomonas reinhardtii. Proteins placed by automatic annotation (unreviewed entries).

Other members. Genes: CHLRE_06g261150v5 (A0A2K3DMR7)

Pathway: biotin biosynthesis (cofactor biosynthesis) in Chlamydomonas reinhardtii.
